Organism: Paenarthrobacter nitroguajacolicus. Proteins placed by automatic annotation (unreviewed entries).

Member: phosphatidylglycerol--prolipoprotein diacylglyceryl transferase (EC 2.5.1.145). Genes: lgt (FQP90_17685, A0A558GSL9)
  L-cysteinyl-[prolipoprotein] + a 1,2-diacyl-sn-glycero-3-phospho-(1'-sn-glycerol) = an S-1,2-diacyl-sn-glyceryl-L-cysteinyl-[prolipoprotein] + sn-glycerol 1-phosphate + H(+) [RHEA:56712]

Pathway: lipoprotein biosynthesis (diacylglyceryl transfer) (protein modification) in Paenarthrobacter nitroguajacolicus.
